Selenocompound metabolism in Encephalitozoon cuniculi (strain GB-M1)
Subsystem of Path2Models BMID000000141373, a genome-scale metabolic model of Encephalitozoon cuniculi (strain GB-M1). It holds 3 reactions and 2 genes.
The model assigns no subsystems; reactions are grouped by the KEGG pathway of their KEGG reaction, so a group may be only a fragment of its pathway. Arrows are two-way because the pipeline did not curate directions.

1. Hydrogen selenide:NADP+ oxidoreductase (MNXR15372_i), EC 1.8.1.2, 1.8.1.9
   2 H(+) + 3 H2O + 3 NADP(+) + hydrogen selenide ⇌ 5 H(+) + selenous acid + 3 NADPH  (intracellular)
   Genes: ECU02_0940

2. Selenomethionine:tRNAMet ligase (AMP-forming) (MNXR59708_i), EC 6.1.1.10
   diphosphate(3-) + AMP + Sem-tRNA(Met) ⇌ L-selenomethionine + ATP + tRNA(Met)  (intracellular)
   Genes: ECU11_0890

3. methaneselenol:NADP+ oxidoreductase (MNXR61128_i), EC 1.8.1.9
   2 H2O + 2 NADP(+) + methylselenol ⇌ 2 H(+) + Methylselenic acid + 2 NADPH  (intracellular)
   Genes: ECU02_0940

Genes: ECU02_0940, ECU11_0890